Ascorbate and aldarate metabolism in Pyrobaculum aerophilum (strain ATCC 51768 / IM2 / DSM 7523 / JCM 9630 / NBRC 100827)
Subsystem of Path2Models BMID000000141600, a genome-scale metabolic model of Pyrobaculum aerophilum (strain ATCC 51768 / IM2 / DSM 7523 / JCM 9630 / NBRC 100827). It holds 2 reactions and 1 gene.
The model assigns no subsystems; reactions are grouped by the KEGG pathway of their KEGG reaction, so a group may be only a fragment of its pathway. Arrows are two-way because the pipeline did not curate directions.

reaction | equation | compartment | EC | gene rule | PMID
2,5-dioxopentanoate:NADP+ 5-oxidoreductase | H2O + NADP(+) + 2,5-dioxopentanoate <=> 2 H(+) + 2-oxoglutarate + NADPH | intracellular | 1.2.1.-, 1.2.1.26, 1.2.1.3 | PAE_RS08305 [PAE2480] | -
D-Glucuronolactone:NAD+ oxidoreductase | 3 H(+) + NADH(2-) + D-glucarate <=> D-glucurono-6,3-lactone + 2 H2O + NAD(+) | intracellular | 1.2.1.3 | PAE_RS08305 [PAE2480] | -